Heme O biosynthesis in Thalassobius vesicularis

Class: Porphyrin-containing compound metabolism. Proteins placed by automatic annotation (unreviewed entries).

Sub-pathway: heme O from protoheme
Step 1 of 1: heme o synthase (EC 2.5.1.141). Genes: ctaB (E7681_13630, A0A4S3M7Y5)
  heme b + (2E,6E)-farnesyl diphosphate + H2O = Fe(II)-heme o + diphosphate [RHEA:28070]
